# Bacterial secretion system - Cupriavidus pauculus
KEGG pathway cpau03070
Organism: Cupriavidus pauculus (Prokaryotes > Bacteria > Betaproteobacteria > Cupriavidus)
Genes are placed on KEGG's reference pathway by orthology. The organism may not use every step.
Class: Environmental Information Processing > Membrane transport

Genes
EHF44_09360: channel protein TolC [K12340]
EHF44_10375: HlyD family efflux transporter periplasmic adaptor subunit [K11003]
EHF44_10385: ATP-binding cassette domain-containing protein [K11004]
gspD (EHF44_06410): type II secretion system protein GspD [K02453]
EHF44_06465: general secretion pathway protein [K02452]
gspF (EHF44_16130): type II secretion system protein GspF [K02455]
gspF (EHF44_06400): type II secretion system protein GspF [K02455]
gspG (EHF44_06450): type II secretion system protein GspG [K02456]
gspH (EHF44_16135): type II secretion system protein GspH [K02457]
gspH (EHF44_06445): type II secretion system protein GspH [K02457]
gspI (EHF44_16140): type II secretion system protein GspI [K02458]
gspI (EHF44_06440): type II secretion system protein GspI [K02458]
EHF44_16145: prepilin-type N-terminal cleavage/methylation domain-containing protein [K02459]
EHF44_06435: prepilin-type N-terminal cleavage/methylation domain-containing protein [K02459]
EHF44_16150: general secretion pathway protein GspK [K02460]
EHF44_06430: general secretion pathway protein GspK [K02460]
EHF44_06425: general secretion pathway protein GspL [K02461]
EHF44_06420: type II secretion system protein M [K02462]
gspE (EHF44_06405): type II secretion system protein GspE [K02454; EC 7.4.2.8]
EHF44_01535: type II/IV secretion system protein [K02454; EC 7.4.2.8]
secD (EHF44_08325): protein translocase subunit SecD [K03072]
secF (EHF44_08320): protein translocase subunit SecF [K03074]
secE (EHF44_06605): preprotein translocase subunit SecE [K03073]
secG (EHF44_17760): preprotein translocase subunit SecG [K03075]
secY (EHF44_06805): preprotein translocase subunit SecY [K03076]
yajC (EHF44_08330): preprotein translocase subunit YajC [K03210]
yidC (EHF44_05360): membrane protein insertase YidC [K03217]
secA (EHF44_07780): preprotein translocase subunit SecA [K03070; EC 7.4.2.8]
ftsY (EHF44_03970): signal recognition particle-docking protein FtsY [K03110]
secB (EHF44_04110): protein-export chaperone SecB [K03071]
EHF44_07905: signal recognition particle protein [K03106; EC 3.6.5.4]
tatA (EHF44_07100): Sec-independent protein translocase subunit TatA [K03116]
tatB (EHF44_07105): Sec-independent protein translocase subunit TatB [K03117]
tatC (EHF44_07110): twin-arginine translocase subunit TatC [K03118]
EHF44_19465: type VI secretion system tip protein VgrG [K11904]
EHF44_25930: type VI secretion system tip protein VgrG [K11904]
EHF44_15700: type VI secretion system tip protein VgrG [K11904]
EHF44_10705: type VI secretion system tip protein VgrG [K11904]
EHF44_15730: Hcp family type VI secretion system effector [K11903]
tssJ (EHF44_15660): type VI secretion system lipoprotein TssJ [K11906]
EHF44_19415: type VI secretion protein VasK [K11891]
EHF44_15680: type VI secretion protein VasK [K11891]
EHF44_15855: type VI secretion protein VasK [K11891]
EHF44_15720: DotU family type IV/VI secretion system protein [K11892]
tssH (EHF44_15735): type VI secretion system ATPase TssH [K11907]
